A KEGG organism pathway
Organism: Salinivibrio proteolyticus (Prokaryotes > Bacteria > other Gammaproteobacteria > Salinivibrio)
Projected from a reference pathway through KEGG orthologs, so not all of it need apply to this organism.

[Reaction sequence 1]
Step 1: L-Aspartate => Iminoaspartate. L-Aspartate + Oxygen <=> Iminoaspartate + Hydrogen peroxide (R00481, EC 1.4.3.16). Catalysed by L-aspartate oxidase: nadB (N7E60_02875).
Step 2: Iminoaspartate => Quinolinate. Quinolinate + 2 H2O + Orthophosphate <=> Iminoaspartate + Glycerone phosphate (R04292, EC 2.5.1.72). Catalysed by quinolinate synthase: nadA (N7E60_09665).
Step 3: Quinolinate => Nicotinate D-ribonucleotide. Nicotinate D-ribonucleotide + Diphosphate + CO2 <=> Quinolinate + 5-Phospho-alpha-D-ribose 1-diphosphate (R03348, EC 2.4.2.19). Catalysed by nicotinate-nucleotide pyrophosphorylase (carboxylating): nadC (N7E60_02340).
Step 4: Nicotinate D-ribonucleotide <=> Deamino-NAD+. ATP + Nicotinate D-ribonucleotide <=> Diphosphate + Deamino-NAD+ (R03005, EC 2.7.7.18). Catalysed by nicotinate-nucleotide adenylyltransferase: N7E60_15905.
Step 5: Deamino-NAD+ => NAD+. ATP + Deamino-NAD+ + Ammonia <=> AMP + Diphosphate + NAD+ (R00189, EC 6.3.1.5). Catalysed by NAD+ synthase: nadE (N7E60_15900).

[Further reactions]
* Succinate semialdehyde => Succinate. Succinate semialdehyde + NAD+ + H2O <=> Succinate + NADH + H+ (R00713, EC 1.2.1.16). Catalysed by succinate-semialdehyde dehydrogenase / glutarate-semialdehyde dehydrogenase: N7E60_07965.
* Succinate semialdehyde => Succinate. Succinate semialdehyde + NADP+ + H2O <=> Succinate + NADPH + H+ (R00714, EC 1.2.1.16, 1.2.1.79). Catalysed by succinate-semialdehyde dehydrogenase / glutarate-semialdehyde dehydrogenase: N7E60_07965.
* Nicotinate D-ribonucleotide <=> Nicotinate. Nicotinate D-ribonucleotide + Diphosphate + ADP + Orthophosphate <=> Nicotinate + 5-Phospho-alpha-D-ribose 1-diphosphate + ATP + H2O + H+ (R01724, EC 6.3.4.21). Catalysed by nicotinate phosphoribosyltransferase: pncB (N7E60_07190).
* Nicotinate D-ribonucleotide => Nicotinate D-ribonucleoside. Nicotinate D-ribonucleotide + H2O <=> Nicotinate D-ribonucleoside + Orthophosphate (R03346, EC 3.1.3.5). Catalysed by 5'-nucleotidase: N7E60_15840; 5'/3'-nucleotidase: surE (N7E60_02990); 5'-nucleotidase / UDP-sugar diphosphatase: ushA (N7E60_04240).
* Nicotinate D-ribonucleoside <=> Nicotinate. Nicotinate D-ribonucleoside + Orthophosphate <=> Nicotinate + alpha-D-Ribose 1-phosphate + H+ (R02295, EC 2.4.2.1). Catalysed by purine-nucleoside phosphorylase: deoD (N7E60_14205).
* Deamino-NAD+ => Nicotinate D-ribonucleotide. Deamino-NAD+ + H2O <=> AMP + Nicotinate D-ribonucleotide (R03004, EC 3.6.1.22, 3.6.1.9). Catalysed by NAD+ diphosphatase: nudC (N7E60_13165); nucleoside triphosphate diphosphatase: mazG (N7E60_02950).
* Nicotinamide => Nicotinate. Nicotinamide + H2O <=> Nicotinate + Ammonia (R01268, EC 3.5.1.19). Catalysed by nicotinamidase/pyrazinamidase: N7E60_13265.
* NAD+ => Nicotinamide D-ribonucleotide. NAD+ + H2O <=> AMP + Nicotinamide D-ribonucleotide (R00103, EC 3.6.1.22, 3.6.1.9). Catalysed by NAD+ diphosphatase: nudC; nucleoside triphosphate diphosphatase: mazG.
* Nicotinamide D-ribonucleotide <=> NAD+. ATP + Nicotinamide D-ribonucleotide <=> Diphosphate + NAD+ (R00137, EC 2.7.7.18). Catalysed by nicotinate-nucleotide adenylyltransferase: N7E60_15905.
* NAD+ => NADP+. ATP + NAD+ <=> ADP + NADP+ (R00104, EC 2.7.1.23). Catalysed by NAD+ kinase: nadK (N7E60_11395).
* NAD+ <=> NADP+. NADPH + NAD+ <=> NADP+ + NADH (R00112, EC 1.6.1.1). Catalysed by NAD(P) transhydrogenase: sthA (N7E60_13320).
* NAD+ => Nicotinamide. NAD+ + Histone N6-acetyl-L-lysine + H2O <=> Nicotinamide + Histone-L-lysine + O-Acetyl-ADP-ribose + H+ (R10633, EC 2.3.1.286). Catalysed by NAD-dependent protein deacetylase/lipoamidase: cobB (N7E60_07015).
* NAD+ => Nicotinamide. NAD+ + Protein N6-acetyl-L-lysine + H2O <=> Nicotinamide + Protein lysine + O-Acetyl-ADP-ribose + H+ (R10634, EC 2.3.1.286). Catalysed by NAD-dependent protein deacetylase/lipoamidase: cobB.
* NAD+ <=> NADP+. NADPH + NAD+ + H+ <=> NADP+ + NADH + H+ (R13176, EC 7.1.1.1). Catalysed by proton-translocating NAD(P)+ transhydrogenase subunit alpha: N7E60_15860; proton-translocating NAD(P)+ transhydrogenase subunit beta: pntB (N7E60_15865).
* Nicotinamide D-ribonucleotide => Nicotinate D-ribonucleotide. Nicotinamide D-ribonucleotide + H2O <=> Nicotinate D-ribonucleotide + Ammonia (R02322, EC 3.5.1.42). Catalysed by nicotinamide-nucleotide amidase: N7E60_03015.
* Nicotinamide D-ribonucleotide => Nicotinamide-beta-riboside. Nicotinamide D-ribonucleotide + H2O <=> Nicotinamide-beta-riboside + Orthophosphate (R02323, EC 3.1.3.5). Catalysed by 5'-nucleotidase: N7E60_15840; 5'/3'-nucleotidase: surE; 5'-nucleotidase / UDP-sugar diphosphatase: ushA.
* Nicotinamide-beta-riboside <=> Nicotinamide. Nicotinamide-beta-riboside + Orthophosphate <=> Nicotinamide + alpha-D-Ribose 1-phosphate (R02294, EC 2.4.2.1). Catalysed by purine-nucleoside phosphorylase: deoD.

The pathway described above: Nicotinate and nicotinamide metabolism - Salinivibrio proteolyticus
KEGG pathway spro00760
Class: Metabolism > Metabolism of cofactors and vitamins

[Modules complete in this genome]
* NAD biosynthesis, aspartate => quinolinate => NAD (M00115)
